A KEGG organism pathway
Organism: Dyella telluris (Prokaryotes > Bacteria > other Gammaproteobacteria > Dyella)
The steps and any description are KEGG's general ones. This genome's genes are matched to them by orthology.

[Reaction sequence 1]
1) Palmitoyl-CoA => trans-Hexadec-2-enoyl-CoA. Palmitoyl-CoA + FAD <=> trans-Hexadec-2-enoyl-CoA + FADH2 (R01279, EC 1.3.8.7, 1.3.99.-). Catalysed by acyl-CoA dehydrogenase: H8F01_13910; acyl-CoA dehydrogenase: H8F01_06100, H8F01_06890.
2) trans-Hexadec-2-enoyl-CoA <=> (S)-3-Hydroxyhexadecanoyl-CoA. (S)-3-Hydroxyhexadecanoyl-CoA <=> trans-Hexadec-2-enoyl-CoA + H2O (R04738, EC 4.2.1.17). Catalysed by 3-hydroxyacyl-CoA dehydrogenase / enoyl-CoA hydratase / 3-hydroxybutyryl-CoA epimerase: H8F01_21575.
3) (S)-3-Hydroxyhexadecanoyl-CoA <=> 3-Oxopalmitoyl-CoA. (S)-3-Hydroxyhexadecanoyl-CoA + NAD+ <=> 3-Oxopalmitoyl-CoA + NADH + H+ (R04737, EC 1.1.1.35). Catalysed by 3-hydroxyacyl-CoA dehydrogenase / enoyl-CoA hydratase / 3-hydroxybutyryl-CoA epimerase: H8F01_21575; 3-hydroxyacyl-CoA dehydrogenase: H8F01_19050.
4) 3-Oxopalmitoyl-CoA <=> Tetradecanoyl-CoA + Acetyl-CoA. Tetradecanoyl-CoA + Acetyl-CoA <=> CoA + 3-Oxopalmitoyl-CoA (R03991, EC 2.3.1.16). Catalysed by acetyl-CoA acyltransferase: H8F01_19045.
5) Tetradecanoyl-CoA => trans-Tetradec-2-enoyl-CoA. Tetradecanoyl-CoA + FAD <=> trans-Tetradec-2-enoyl-CoA + FADH2 (R03990, EC 1.3.8.7, 1.3.99.-). Catalysed by acyl-CoA dehydrogenase: H8F01_13910; acyl-CoA dehydrogenase: H8F01_06100, H8F01_06890.
6) trans-Tetradec-2-enoyl-CoA <=> (S)-3-Hydroxytetradecanoyl-CoA. (S)-3-Hydroxytetradecanoyl-CoA <=> trans-Tetradec-2-enoyl-CoA + H2O (R04740, EC 4.2.1.17). Catalysed by 3-hydroxyacyl-CoA dehydrogenase / enoyl-CoA hydratase / 3-hydroxybutyryl-CoA epimerase: H8F01_21575.
7) (S)-3-Hydroxytetradecanoyl-CoA <=> 3-Oxotetradecanoyl-CoA. (S)-3-Hydroxytetradecanoyl-CoA + NAD+ <=> 3-Oxotetradecanoyl-CoA + NADH (R04739, EC 1.1.1.35). Catalysed by 3-hydroxyacyl-CoA dehydrogenase / enoyl-CoA hydratase / 3-hydroxybutyryl-CoA epimerase: H8F01_21575; 3-hydroxyacyl-CoA dehydrogenase: H8F01_19050.
8) 3-Oxotetradecanoyl-CoA <=> Lauroyl-CoA + Acetyl-CoA. Lauroyl-CoA + Acetyl-CoA <=> CoA + 3-Oxotetradecanoyl-CoA (R03858, EC 2.3.1.16). Catalysed by acetyl-CoA acyltransferase: H8F01_19045.
9) Lauroyl-CoA => 2-trans-Dodecenoyl-CoA. Lauroyl-CoA + FAD <=> 2-trans-Dodecenoyl-CoA + FADH2 (R03857, EC 1.3.8.7, 1.3.99.-). Catalysed by acyl-CoA dehydrogenase: H8F01_13910; acyl-CoA dehydrogenase: H8F01_06100, H8F01_06890.
10) 2-trans-Dodecenoyl-CoA <=> (S)-3-Hydroxydodecanoyl-CoA. (S)-3-Hydroxydodecanoyl-CoA <=> 2-trans-Dodecenoyl-CoA + H2O (R04170, EC 4.2.1.17). Catalysed by 3-hydroxyacyl-CoA dehydrogenase / enoyl-CoA hydratase / 3-hydroxybutyryl-CoA epimerase: H8F01_21575.
11) (S)-3-Hydroxydodecanoyl-CoA <=> 3-Oxododecanoyl-CoA. (S)-3-Hydroxydodecanoyl-CoA + NAD+ <=> 3-Oxododecanoyl-CoA + NADH + H+ (R04741, EC 1.1.1.35). Catalysed by 3-hydroxyacyl-CoA dehydrogenase / enoyl-CoA hydratase / 3-hydroxybutyryl-CoA epimerase: H8F01_21575; 3-hydroxyacyl-CoA dehydrogenase: H8F01_19050.
12) 3-Oxododecanoyl-CoA <=> Decanoyl-CoA + Acetyl-CoA. Decanoyl-CoA + Acetyl-CoA <=> CoA + 3-Oxododecanoyl-CoA (R04742, EC 2.3.1.16). Catalysed by acetyl-CoA acyltransferase: H8F01_19045.
13) Decanoyl-CoA => trans-Dec-2-enoyl-CoA. Decanoyl-CoA + FAD <=> trans-Dec-2-enoyl-CoA + FADH2 (R04754, EC 1.3.8.7, 1.3.99.-). Catalysed by acyl-CoA dehydrogenase: H8F01_13910; acyl-CoA dehydrogenase: H8F01_06100, H8F01_06890.
14) trans-Dec-2-enoyl-CoA <=> (S)-Hydroxydecanoyl-CoA. (S)-Hydroxydecanoyl-CoA <=> trans-Dec-2-enoyl-CoA + H2O (R04744, EC 4.2.1.17). Catalysed by 3-hydroxyacyl-CoA dehydrogenase / enoyl-CoA hydratase / 3-hydroxybutyryl-CoA epimerase: H8F01_21575.
15) (S)-Hydroxydecanoyl-CoA <=> 3-Oxodecanoyl-CoA. (S)-Hydroxydecanoyl-CoA + NAD+ <=> 3-Oxodecanoyl-CoA + NADH + H+ (R04743, EC 1.1.1.35). Catalysed by 3-hydroxyacyl-CoA dehydrogenase: H8F01_19050.
16) 3-Oxodecanoyl-CoA <=> Octanoyl-CoA + Acetyl-CoA. Octanoyl-CoA + Acetyl-CoA <=> CoA + 3-Oxodecanoyl-CoA (R03778, EC 2.3.1.16). Catalysed by acetyl-CoA acyltransferase: H8F01_19045.
17) Octanoyl-CoA => trans-Oct-2-enoyl-CoA. Octanoyl-CoA + FAD <=> trans-Oct-2-enoyl-CoA + FADH2 (R03777, EC 1.3.8.7, 1.3.99.-). Catalysed by acyl-CoA dehydrogenase: H8F01_13910; acyl-CoA dehydrogenase: H8F01_06100, H8F01_06890.
18) trans-Oct-2-enoyl-CoA <=> (S)-3-Hydroxyoctanoyl-CoA. (S)-3-Hydroxyoctanoyl-CoA <=> trans-Oct-2-enoyl-CoA + H2O (R04746, EC 4.2.1.17). Catalysed by 3-hydroxyacyl-CoA dehydrogenase / enoyl-CoA hydratase / 3-hydroxybutyryl-CoA epimerase: H8F01_21575.
19) (S)-3-Hydroxyoctanoyl-CoA <=> 3-Oxooctanoyl-CoA. (S)-3-Hydroxyoctanoyl-CoA + NAD+ <=> 3-Oxooctanoyl-CoA + NADH + H+ (R04745, EC 1.1.1.35). Catalysed by 3-hydroxyacyl-CoA dehydrogenase / enoyl-CoA hydratase / 3-hydroxybutyryl-CoA epimerase: H8F01_21575; 3-hydroxyacyl-CoA dehydrogenase: H8F01_19050.
20) 3-Oxooctanoyl-CoA <=> Hexanoyl-CoA + Acetyl-CoA. Hexanoyl-CoA + Acetyl-CoA <=> CoA + 3-Oxooctanoyl-CoA (R04747, EC 2.3.1.16). Catalysed by acetyl-CoA acyltransferase: H8F01_19045.
21) Hexanoyl-CoA => trans-Hex-2-enoyl-CoA. Hexanoyl-CoA + FAD <=> trans-Hex-2-enoyl-CoA + FADH2 (R04751, EC 1.3.8.7, 1.3.99.-). Catalysed by acyl-CoA dehydrogenase: H8F01_13910; acyl-CoA dehydrogenase: H8F01_06100, H8F01_06890.
22) trans-Hex-2-enoyl-CoA <=> (S)-Hydroxyhexanoyl-CoA. (S)-Hydroxyhexanoyl-CoA <=> trans-Hex-2-enoyl-CoA + H2O (R04749, EC 4.2.1.17). Catalysed by 3-hydroxyacyl-CoA dehydrogenase / enoyl-CoA hydratase / 3-hydroxybutyryl-CoA epimerase: H8F01_21575.
23) (S)-Hydroxyhexanoyl-CoA <=> 3-Oxohexanoyl-CoA. (S)-Hydroxyhexanoyl-CoA + NAD+ <=> 3-Oxohexanoyl-CoA + NADH + H+ (R04748, EC 1.1.1.35). Catalysed by 3-hydroxyacyl-CoA dehydrogenase / enoyl-CoA hydratase / 3-hydroxybutyryl-CoA epimerase: H8F01_21575; 3-hydroxyacyl-CoA dehydrogenase: H8F01_19050.
24) 3-Oxohexanoyl-CoA <=> Butanoyl-CoA + Acetyl-CoA. Acetyl-CoA + Butanoyl-CoA <=> CoA + 3-Oxohexanoyl-CoA (R01177, EC 2.3.1.16, 2.3.1.9). Catalysed by acetyl-CoA C-acetyltransferase: H8F01_10475, H8F01_16310, H8F01_19185; acetyl-CoA acyltransferase: H8F01_19045.
25) Butanoyl-CoA => Crotonoyl-CoA. Butanoyl-CoA + FAD <=> FADH2 + Crotonoyl-CoA (R01175, EC 1.3.8.7, 1.3.99.-). Catalysed by acyl-CoA dehydrogenase: H8F01_13910; acyl-CoA dehydrogenase: H8F01_06100, H8F01_06890.
26) Crotonoyl-CoA <=> (S)-3-Hydroxybutanoyl-CoA. (S)-3-Hydroxybutanoyl-CoA <=> Crotonoyl-CoA + H2O (R03026, EC 4.2.1.17). Catalysed by 3-hydroxyacyl-CoA dehydrogenase / enoyl-CoA hydratase / 3-hydroxybutyryl-CoA epimerase: H8F01_21575.
27) (S)-3-Hydroxybutanoyl-CoA <=> Acetoacetyl-CoA. (S)-3-Hydroxybutanoyl-CoA + NAD+ <=> Acetoacetyl-CoA + NADH + H+ (R01975, EC 1.1.1.35). Catalysed by 3-hydroxyacyl-CoA dehydrogenase / enoyl-CoA hydratase / 3-hydroxybutyryl-CoA epimerase: H8F01_21575; 3-hydroxyacyl-CoA dehydrogenase: H8F01_19050.
28) Acetoacetyl-CoA <=> Acetyl-CoA. 2 Acetyl-CoA <=> CoA + Acetoacetyl-CoA (R00238, EC 2.3.1.16, 2.3.1.9). Catalysed by acetyl-CoA C-acetyltransferase: H8F01_10475, H8F01_16310, H8F01_19185; acetyl-CoA acyltransferase: H8F01_19045.

[Further reactions]
  Hexadecanoic acid <=> Palmitoyl-CoA. ATP + Hexadecanoic acid + CoA <=> AMP + Palmitoyl-CoA + Diphosphate (R01280, EC 6.2.1.3). Catalysed by long-chain-fatty-acid---CoA ligase: H8F01_18470.
  (S)-3-Hydroxybutanoyl-CoA <=> (R)-3-Hydroxybutanoyl-CoA (R03276, EC 5.1.2.3). Catalysed by 3-hydroxyacyl-CoA dehydrogenase / enoyl-CoA hydratase / 3-hydroxybutyryl-CoA epimerase: H8F01_21575.
  Glutaryl-CoA => Crotonoyl-CoA. Glutaryl-CoA + FAD <=> FADH2 + Crotonoyl-CoA + CO2 (R02487, EC 1.3.8.6). Catalysed by glutaryl-CoA dehydrogenase: H8F01_16935.
  Primary alcohol <=> Aldehyde. Primary alcohol + NAD+ <=> Aldehyde + NADH + H+ (R00623, EC 1.1.1.1). Catalysed by S-(hydroxymethyl)glutathione dehydrogenase / alcohol dehydrogenase: H8F01_18710; alcohol dehydrogenase, propanol-preferring: adhP (H8F01_02600), H8F01_12045.
  Aldehyde <=> Fatty acid. Aldehyde + NAD+ + H2O <=> Fatty acid + NADH + H+ (R00631, EC 1.2.1.3). Catalysed by aldehyde dehydrogenase (NAD+): H8F01_02015.

The pathway described above: Fatty acid degradation - Dyella telluris
KEGG pathway dtl00071
Class: Metabolism > Lipid metabolism

[Modules complete in this genome]
  beta-Oxidation, acyl-CoA synthesis (M00086)
  beta-Oxidation (M00087)
